Organism: Carica papaya
Source: MapMan bin assignment (PLAZA 5.0)

Genes assigned to this bin (1):
- Cpa.g.sc55.154

MapMan bin: DNA damage response > nucleotide excision repair (NER) > global genome nucleotide excision repair (GG-NER) > multifunctional centrin (CEN1/2)
Identifier: 14.6.1.1
Parent bin: DNA damage response > nucleotide excision repair (NER) > global genome nucleotide excision repair (GG-NER)
